Type IX secretion/gliding motility system in Zunongwangia profunda SM-A87

Genome GCF_000023465.1 (Bacteroidota); 14 of 17 orthologous groups present.

- PorK, Type IX secretion system/gliding motility periplasmic component PorK/GldK, forms PorK-PorN ring (COG6063): ZPR_RS19610 (WP_013073531.1, 456 aa)
- PorL, Type IX secretion system/gliding motility motor stator component PorL/GldL (COG6064): ZPR_RS19605 (WP_013073530.1, 220 aa)
- PorM, Type IX secretion system/gliding motility motor rotor component PorM/GldM (COG6065): ZPR_RS19600 (WP_013073529.1, 518 aa)
- PorN, Type IX secretion system/gliding motility periplasmic component PorN/GldN, forms PorK-PorN ring (COG6066): ZPR_RS19595 (WP_013073528.1, 296 aa)
- PorP, Outer membrane porin, includes type IX secretion system component PorP/SprF (COG6067): ZPR_RS02950 (WP_083759721.1, 340 aa), ZPR_RS14575 (WP_041578963.1, 312 aa), ZPR_RS18445 (WP_041579086.1, 312 aa)
- PorT, Type IX secretion system outer membrane porin PorT/SprT, contains beta-barrel domain (COG6069): ZPR_RS04490 (WP_013070434.1, 239 aa), ZPR_RS06400 (WP_041578737.1, 185 aa), ZPR_RS08875 (WP_013071298.1, 201 aa), ZPR_RS08880 (WP_013071299.1, 192 aa), ZPR_RS10875 (WP_041578854.1, 218 aa), ZPR_RS21510 (WP_041579345.1, 237 aa), ZPR_RS22760 (WP_083759801.1, 187 aa)
- PorV, Type IX secretion system outer membrane component PorV/LptO (COG6071): ZPR_RS18590 (WP_013073316.1, 384 aa)
- PorW, Type IX secretion system component PorW/SprE, contains TPR repeats (COG6072): ZPR_RS00280 (WP_013069573.1, 844 aa)
- Plug, Type IX secretion system periplasmic plug component (COG6074): ZPR_RS04550 (WP_013070446.1, 417 aa)
- PorX, Response regulator PorX of type IX secretion system, combines REC and PglZ domains (COG6076): ZPR_RS11225 (WP_013071787.1, 516 aa)
- SprA, Type IX secretion system outer membrane translocon component Sov/SprA (COG6073): ZPR_RS02830 (WP_233421346.1, 2396 aa)
- SprB, Cell surface protein, contains SprB repeat of type IX secretion system (COG6075): ZPR_RS04525 (WP_013070441.1, 2160 aa), ZPR_RS05485 (WP_013070642.1, 697 aa), ZPR_RS05515 (WP_041579674.1, 694 aa)
- CTD-A, Type IX system secreted protein, contains C-terminal sorting domain type A (COG6083): ZPR_RS02370 (WP_013070007.1, 114 aa), ZPR_RS05040 (WP_013070551.1, 814 aa), ZPR_RS08820 (WP_013071287.1, 595 aa), ZPR_RS10160 (WP_013071567.1, 191 aa), ZPR_RS16855 (WP_013072961.1, 413 aa), ZPR_RS21460 (WP_013073891.1, 987 aa)
- CTD-B, Type IX system secreted protein, contains C-terminal sorting domain type B (COG6085): ZPR_RS12445 (WP_013072044.1, 619 aa), ZPR_RS12550 (WP_013072064.1, 776 aa), ZPR_RS14580 (WP_013072493.1, 1800 aa), ZPR_RS17900 (WP_041579067.1, 612 aa), ZPR_RS18440 (WP_187288242.1, 1320 aa)
Not found in this genome: PorQ (COG6068), PorU (COG6070), CTD-C (COG6086)
